One subsystem of EMBL GEMs Acetobacter senegalensis 108B, a genome-scale metabolic model of Acetobacter senegalensis 108B: 131 reactions and 105 genes.
The model file names no subsystems; reactions are grouped by the subsystem or pathway that their identifiers have in BiGG, VMH, KEGG or MetaCyc, so a group may be only a fragment of its pathway.

reaction | equation | compartment | EC | gene rule | PMID
4-amino-4-deoxychorismate synthase | Chorismate + L-Glutamine -> 4-amino-4-deoxychorismate + L-Glutamate | cytosol | 2.6.1.85 | pabB [WP_058987133_1] and ASN_RS16945 [WP_058988915_1] | -
4-aminobenzoate synthase | 4-amino-4-deoxychorismate -> 4-Aminobenzoate + H+ + Pyruvate | cytosol | 4.1.3.38 | mltG [WP_058988942_1] | -
Dihydropteroate synthase | 4-Aminobenzoate + 6-hydroxymethyl-dihydropterin pyrophosphate -> Dihydropteroate + Diphosphate | cytosol | 2.5.1.15 | WP_058989225.1 | -
Dihydrofolate synthase | ATP + Dihydropteroate + L-Glutamate -> ADP + 7,8-Dihydrofolate + H+ + Phosphate | cytosol | 6.3.2.17 | WP_058989225.1 or ASN_RS07500 [WP_058989227_1] | -
Dihydrofolate reductase | 7,8-Dihydrofolate + H+ + NADPH <-> NADP+ + 5,6,7,8-Tetrahydrofolate | cytosol | 1.5.1.3 | - | -
Gamma-glutamylcysteine synthetase | ATP + L-Cysteine + L-Glutamate -> ADP + Gamma-L-Glutamyl-L-cysteine + H+ + Phosphate | cytosol | 6.3.2.2 | - | -
Glutathione synthetase | ATP + Gamma-L-Glutamyl-L-cysteine + Glycine -> ADP + Reduced glutathione + H+ + Phosphate | cytosol | 6.3.2.3 | gshB [WP_058988529_1] | -
Formaldehyde glutathione ligase (spontaneous) | Formaldehyde + Reduced glutathione <-> Hydroxymethylglutathione | cytosol | 4.4.1.22 | none (spontaneous) | -
Formaldehyde dehydrogenase | Hydroxymethylglutathione + NAD+ <-> S-Formylglutathione + H+ + NADH | cytosol | 1.1.1, 1.1.1.284 | ASN_RS10515 [WP_003618980_1] or ASN_RS06315 [WP_058987617_1] | -
S-Formylglutathione hydralase | S-Formylglutathione + H2O -> Formate + Reduced glutathione + H+ | cytosol | 3.1.2.12 | fghA [WP_025829447_1] or fghA [WP_058988137_1] | -
Glutathione oxidoreductase | Oxidized glutathione + H+ + NADPH <-> 2 Reduced glutathione + NADP+ | cytosol | 1.8.1.7 | gorA [WP_006557400_1] | -
Glutamyl-tRNA synthetase | ATP + L-Glutamate + TRNA (Glu) -> AMP + L-Glutamyl-tRNA(Glu) + Diphosphate | cytosol | 6.1.1.24 | gltX [WP_058986998_1] or gltX [WP_058987109_1] or WP_099048341.1 | -
Glutamyl-tRNA reductase | L-Glutamyl-tRNA(Glu) + H+ + NADPH -> L-Glutamate 1-semialdehyde + NADP+ + TRNA (Glu) | cytosol | 1.2.1.70 | - | -
Glutamate-1-semialdehyde aminotransferase | L-Glutamate 1-semialdehyde <-> 5-Amino-4-oxopentanoate | cytosol | 5.4.3.8 | - | -
Porphobilinogen synthase | 2 5-Amino-4-oxopentanoate -> H+ + 2 H2O + Porphobilinogen | cytosol | 4.2.1.24 | hemB [WP_058987130_1] | -
Hydroxymethylbilane synthase | H2O + 4 Porphobilinogen -> Hydroxymethylbilane + 4 Ammonium | cytosol | 4.3.1.8 | - | -
Uroporphyrinogen-III synthase | Hydroxymethylbilane -> H2O + Uroporphyrinogen III | cytosol | 4.2.1.75 | - | -
Uroporphyrinogen methyltransferase | 2 S-Adenosyl-L-methionine + Uroporphyrinogen III -> 2 S-Adenosyl-L-homocysteine + Dihydrosirohydrochlorin + H+ | cytosol | 2.1.1.107 | cysG [WP_058986898_1] | -
Sirohydrochlorin dehydrogenase (NAD) | Dihydrosirohydrochlorin + NAD+ -> H+ + NADH + Sirohydrochlorin | cytosol | 1.3.1.76 | cysG [WP_058986898_1] | -
Sirohydrochlorin ferrochelatase | Fe2+ + Sirohydrochlorin -> 3 H+ + Siroheme | cytosol | 4.99.1.4 | cysG [WP_058986898_1] | -
Uroporphyrinogen decarboxylase (uroporphyrinogen III) | 4 H+ + Uroporphyrinogen III -> 4 CO2 + Coproporphyrinogen III | cytosol | 4.1.1.37 | hemE [WP_058987725_1] | -
Coproporphyrinogen oxidase (O2 required) | Coproporphyrinogen III + 2 H+ + O2 -> 2 CO2 + 2 H2O + Protoporphyrinogen IX | cytosol | 1.3.3.3 | hemF [WP_058986976_1] or hemW [WP_058988327_1] | -
Protoporphyrinogen oxidase (aerobic) | 1.5 O2 + Protoporphyrinogen IX -> 3 H2O + Protoporphyrin | cytosol | 1.3.3.4 | hemJ [WP_006557809_1] | -
Ferrochelatase | Fe2+ + Protoporphyrin -> 2 H+ + Protoheme | cytosol | 4.99.1.1 | hemH [WP_058987525_1] | -
Heme O synthase | Farnesyl diphosphate + H2O + Protoheme -> Heme O + Diphosphate | cytosol | 2.5.1.- | ASN_RS13990 [WP_006557494_1] | -
Oxygen Independent coproporphyrinogen-III oxidase | 2 S-Adenosyl-L-methionine + Coproporphyrinogen III -> 2 CO2 + 2 5'-Deoxyadenosine + 2 L-Methionine + Protoporphyrinogen IX | cytosol | 1.3.99.22 | hemN [WP_058987866_1] or hemW [WP_058988327_1] | -
5'-deoxyadenosine nuclosidase | 5'-Deoxyadenosine + H2O -> 5'-deoxyribose + Adenine | cytosol | - | - | -
O-Phospho-4-hydroxy-L-threonine:2-oxoglutarate aminotransferase | L-Glutamate + 2-Oxo-3-hydroxy-4-phosphobutanoate <-> 2-Oxoglutarate + O-Phospho-4-hydroxy-L-threonine | cytosol | 2.6.1.52 | - | -
4-Hydroxy-L-threonine synthase | H2O + O-Phospho-4-hydroxy-L-threonine -> 4-Hydroxy-L-threonine + Phosphate | cytosol | 4.2.3.1 | thrC [WP_035380883_1] | -
Pyridoxine 5'-phosphate synthase | 1-deoxy-D-xylulose 5-phosphate + NAD+ + O-Phospho-4-hydroxy-L-threonine -> CO2 + H+ + 2 H2O + NADH + Pyridoxine 5'-phosphate + Phosphate | cytosol | - | pdxA [WP_058987420_1] and ASN_RS05295 [WP_058987421_1] | -
Pyridoxine 5'-phosphate oxidase | O2 + Pyridoxine 5'-phosphate -> Hydrogen peroxide + Pyridoxal 5'-phosphate | cytosol | 1.4.3.5 | WP_058988962.1 or ASN_RS14150 [WP_058989356_1] | -
D-alanine transaminase | D-Alanine + Pyridoxal 5'-phosphate -> Pyridoxamine 5'-phosphate + Pyruvate | cytosol | - | - | -
Pyridoxamine 5'-phosphate oxidase | H2O + O2 + Pyridoxamine 5'-phosphate -> Hydrogen peroxide + Ammonium + Pyridoxal 5'-phosphate | cytosol | 1.4.3.5 | WP_058988962.1 or ASN_RS14150 [WP_058989356_1] | -
Pyridoxal 5-phosphate phosphatase | H2O + Pyridoxal 5'-phosphate -> Phosphate + Pyridoxal | cytosol | 3.1.3.74 | ASN_RS12245 [WP_058988337_1] | -
Pyridoxal kinase | ATP + Pyridoxal -> ADP + H+ + Pyridoxal 5'-phosphate | cytosol | 2.7.1.35 | - | -
Pyridoxine 5-phosphate phosphatase | H2O + Pyridoxine 5'-phosphate -> Phosphate + Pyridoxine | cytosol | 3.1.3.74 | ASN_RS12245 [WP_058988337_1] | -
S-adenosylmethione:2-demthylmenaquinole methyltransferase (menaquinone 8) | 2-Demethylmenaquinol 8 + S-Adenosyl-L-methionine -> S-Adenosyl-L-homocysteine + H+ + Menaquinol 8 | cytosol | 2.1.1.163 | ASN_RS16880 [WP_039904448_1] | -
4-amino-2-methyl-5-phosphomethylpyrimidine synthetase | 5-amino-1-(5-phospho-D-ribosyl)imidazole + H2O -> 4-Amino-2-methyl-5-phosphomethylpyrimidine + 2 Formate + 4 H+ | cytosol | - | thiC [WP_050942330_1] | -
Phosphomethylpyrimidine kinase | 4-Amino-2-methyl-5-phosphomethylpyrimidine + ATP -> 2-Methyl-4-amino-5-hydroxymethylpyrimidine diphosphate + ADP | cytosol | 2.7.4.7 | thiD [WP_058989226_1] | -
2-Methyl-4-amino-5-hydroxymethylpyrimidine diphosphatase | 2-Methyl-4-amino-5-hydroxymethylpyrimidine diphosphate + H2O -> 4-Amino-2-methyl-5-phosphomethylpyrimidine + H+ + Phosphate | cytosol | - | ASN_RS10225 [WP_058988110_1] or ASN_RS13610 [WP_058988490_1] | -
Thiamine-phosphate diphosphorylase | 2-Methyl-4-amino-5-hydroxymethylpyrimidine diphosphate + 4-Methyl-5-(2-phosphoethyl)-thiazole + H+ -> Diphosphate + Thiamin monophosphate | cytosol | 2.5.1.3 | ASN_RS17580 [WP_058988987_1] or thiD [WP_058989226_1] | -
Thiamine-phosphate kinase | ATP + Thiamin monophosphate -> ADP + Thiamine diphosphate | cytosol | 2.7.4.16 | WP_058988622.1 or thiL [WP_058988897_1] | -
Thiamin pyrophosphatase | H2O + Thiamine diphosphate -> H+ + Phosphate + Thiamin monophosphate | cytosol | 3.6.1.15 | ASN_RS10225 [WP_058988110_1] or ASN_RS13610 [WP_058988490_1] | -
4-amino-2-methyl-5-phosphomethylpyrimidine synthetase | 5-amino-1-(5-phospho-D-ribosyl)imidazole + H2O + NAD+ -> 4-Amino-2-methyl-5-phosphomethylpyrimidine + 2 Formate + 3 H+ + NADH | cytosol | - | thiC [WP_050942330_1] | -
Aspartate 1-decarboxylase | L-Aspartate + H+ -> Beta-Alanine + CO2 | cytosol | 4.1.1.15 | ASN_RS17545 [WP_058988984_1] | -
Pantothenate synthase | Beta-Alanine + ATP + (R)-Pantoate -> AMP + H+ + (R)-Pantothenate + Diphosphate | cytosol | 6.3.2.1 | panC [WP_058989079_1] | -
Pantothenate kinase | ATP + (R)-Pantothenate -> D-4'-Phosphopantothenate + ADP + H+ | cytosol | 2.7.1.33 | ASN_RS14260 [WP_006558253_1] | -
Phosphopantothenate-cysteine ligase | D-4'-Phosphopantothenate + CTP + L-Cysteine -> N-((R)-4-Phosphopantothenoyl)-L-cysteine + CMP + H+ + Diphosphate | cytosol | 6.3.2.5 | coaBC [WP_058988906_1] | -
Phosphopantothenoylcysteine decarboxylase | N-((R)-4-Phosphopantothenoyl)-L-cysteine + H+ -> CO2 + Pantetheine 4'-phosphate | cytosol | 4.1.1.36 | coaBC [WP_058988906_1] | -
Pantetheine-phosphate adenylyltransferase | ATP + H+ + Pantetheine 4'-phosphate -> Dephospho-CoA + Diphosphate | cytosol | 2.7.7.3 | WP_086898065.1 | -
Dephospho-CoA kinase | ATP + Dephospho-CoA -> ADP + CoA + H+ | cytosol | 2.7.1.24 | coaE [WP_006557235_1] | -
Biotin synthase (ala-L producing) | L-Cysteine + Dethiobiotin -> L-Alanine + Biotin + 2 H+ | cytosol | - | bioB [WP_058988956_1] | -
Biotin synthase | Dethiobiotin + 2 Sulfur <-> Biotin + Hydrogen sulfide | cytosol | 2.8.1.6 | - | -
Biotin synthase | S-Adenosyl-L-methionine + Dethiobiotin + Sulfur -> Biotin + 5'-Deoxyadenosine + H+ + L-Methionine | cytosol | 2.8.1.6 | bioB [WP_058988956_1] | -
Cyclic pyranopterin monophosphate synthase | GTP + H2O -> Cyclic pyranopterin monophosphate + Diphosphate | cytosol | 4.1.99.18 | - | -
Molybdopterin synthase | Cyclic pyranopterin monophosphate + Cu2+ + 2 MoaD Protein with thiocarboxylate -> 5 H+ + 2 MoaD Protein with carboxylate + Molybdopterin | cytosol | - | ASN_RS17660 [WP_058988992_1] and moaD [WP_058988993_1] | -
Molybdopterin synthase sulfurylase | ATP + H+ + MoaD Protein with carboxylate -> MoaD Protein with bound AMP + Diphosphate | cytosol | - | - | -
MoaD sulfuration (nadh, assumed) | IscS with bound sulfur + MoaD Protein with bound AMP + NADH -> AMP + IscS sulfur acceptor protein + MoaD Protein with thiocarboxylate + NAD+ | cytosol | - | ASN_RS07535 [WP_058987767_1] and moaD [WP_058988993_1] | -
ISC Cysteine desulfuration | L-Cysteine + IscS sulfur acceptor protein -> L-Alanine + IscS with bound sulfur | cytosol | - | ASN_RS07530 [WP_058987766_1] or ASN_RS07535 [WP_058987767_1] | -
Molybdopterin adenylyltransferase | ATP + H+ + Molybdopterin -> Adenylated molybdopterin + Diphosphate | cytosol | 2.7.7.75 | moaB [WP_006559877_1] | -
Bis-molybdenum cofactor synthase | Molybdenum cofactor + Adenylated molybdopterin -> AMP + Bis-molybdenum cofactor + Cu2+ | cytosol | - | WP_082666735.1 | -
Bis-molybdopterin guanine dinucleotide synthase (single GDP) | Bis-molybdenum cofactor + GTP + H+ -> Bis-molybdopterin mono-guanine dinucleotide + Diphosphate | cytosol | - | WP_082666627.1 or (mobB [WP_058988772_1] and WP_082666627.1) | -
Bis-molybdopterin guanine dinucleotide synthase | Bis-molybdopterin mono-guanine dinucleotide + GTP + H+ -> Bis-molybdopterin guanine dinucleotide + Diphosphate | cytosol | - | WP_082666627.1 or (mobB [WP_058988772_1] and WP_082666627.1) | -
Molybdenum cofactor synthase | 2 H+ + Molybdate + Adenylated molybdopterin -> AMP + Cu2+ + H2O + Molybdenum cofactor | cytosol | - | WP_082666735.1 | -
3,4-Dihydroxy-2-butanone-4-phosphate synthase | D-Ribulose 5-phosphate -> 3,4-dihydroxy-2-butanone 4-phosphate + Formate + H+ | cytosol | 4.1.99.12 | WP_082666763.1 | -
Riboflavin synthase | 4-(1-D-Ribitylamino)-5-aminouracil + 3,4-dihydroxy-2-butanone 4-phosphate -> 6,7-Dimethyl-8-(1-D-ribityl)lumazine + 2 H2O + Phosphate | cytosol | 2.5.1.78 | ribH [WP_006558368_1] | -
Riboflavin synthase | 2 6,7-Dimethyl-8-(1-D-ribityl)lumazine -> 4-(1-D-Ribitylamino)-5-aminouracil + Riboflavin | cytosol | 2.5.1.9 | ribH [WP_006558368_1] or ASN_RS02030 [WP_058987057_1] | -
Riboflavin kinase | ATP + Riboflavin -> ADP + FMN + H+ | cytosol | 2.7.1.26 | ASN_RS01565 [WP_006558534_1] | -
FMN adenylyltransferase | ATP + FMN + H+ -> FAD + Diphosphate | cytosol | 2.7.7.2 | ASN_RS01565 [WP_006558534_1] | -
FMN reductase | FMN + H+ + NADH -> Reduced FMN + NAD+ | cytosol | 1.5.1.42 | ASN_RS16300 [WP_058988833_1] or WP_099048372.1 | -
FMN reductase | FMN + H+ + NADPH -> Reduced FMN + NADP+ | cytosol | 1.5.1.39 | WP_099048372.1 | -
1,4-dihydroxy-2-napthoyl-CoA synthase | H+ + O-Succinylbenzoyl-CoA -> 1,4-dihydroxy-2-napthoyl-CoA + H2O | cytosol | - | - | -
1,4-dihydroxy-2-napthoyl-CoA thioesterase | 1,4-dihydroxy-2-napthoyl-CoA + H2O -> CoA + 1,4-Dihydroxy-2-naphthoate + H+ | cytosol | - | ybgC [WP_006557692_1] | -
1,4-dihydroxy-2-naphthoate octaprenyltransferase | 1,4-Dihydroxy-2-naphthoate + All-trans-Octaprenyl diphosphate -> 2-Demethylmenaquinone 8 + CO2 + H+ + Diphosphate | cytosol | - | - | -
S-adenosylmethione:2-demethylmenaquinone methyltransferase | 2-Demethylmenaquinone 8 + S-Adenosyl-L-methionine -> S-Adenosyl-L-homocysteine + H+ + Menaquinone 8 | cytosol | - | ASN_RS16880 [WP_039904448_1] | -
L-aspartate oxidase | L-Aspartate + Menaquinone 8 -> H+ + Iminoaspartate + Menaquinol 8 | cytosol | - | - | -
Quinolinate synthase | Dihydroxyacetone phosphate + Iminoaspartate -> 2 H2O + Phosphate + Quinolinate | cytosol | 2.5.1.72 | nadA [WP_006558712_1] | -
Nicotinate-nucleotide diphosphorylase (carboxylating) | 2 H+ + 5-Phospho-alpha-D-ribose 1-diphosphate + Quinolinate -> CO2 + Nicotinate D-ribonucleotide + Diphosphate | cytosol | 2.4.2.19 | nadC [WP_058987639_1] | -
1-Deoxy-D-xylulose kinase | ATP + 1-deoxy-D-xylulose -> ADP + 1-deoxy-D-xylulose 5-phosphate + H+ | cytosol | 2.7.1 | - | -
1-deoxy-D-xylulose reductoisomerase | 1-deoxy-D-xylulose 5-phosphate + H+ + NADPH -> 2-C-methyl-D-erythritol 4-phosphate + NADP+ | cytosol | 1.1.1.267 | dxr [WP_058988435_1] | -
2-C-methyl-D-erythritol 4-phosphate cytidylyltransferase | 2-C-methyl-D-erythritol 4-phosphate + CTP + H+ -> 4-(cytidine 5'-diphospho)-2-C-methyl-D-erythritol + Diphosphate | cytosol | 2.7.7.60 | - | -
4-(cytidine 5'-diphospho)-2-C-methyl-D-erythritol kinase | 4-(cytidine 5'-diphospho)-2-C-methyl-D-erythritol + ATP -> 2-phospho-4-(cytidine 5'-diphospho)-2-C-methyl-D-erythritol + ADP + H+ | cytosol | 2.7.1.148 | WP_099048302.1 | -
2-C-methyl-D-erythritol 2,4-cyclodiphosphate synthase | 2-phospho-4-(cytidine 5'-diphospho)-2-C-methyl-D-erythritol -> 2-C-methyl-D-erythritol 2,4-cyclodiphosphate + CMP | cytosol | 4.6.1.12 | ispF [WP_058989345_1] | -
2C-methyl-D-erythritol 2,4 cyclodiphosphate dehydratase | 2-C-methyl-D-erythritol 2,4-cyclodiphosphate + 2 Flavodoxin reduced + H+ -> 2 Flavodoxin semi oxidized + 1-hydroxy-2-methyl-2-(E)-butenyl 4-diphosphate + H2O | cytosol | - | - | -
1-hydroxy-2-methyl-2-(E)-butenyl 4-diphosphate reductase (dmpp) | H+ + 1-hydroxy-2-methyl-2-(E)-butenyl 4-diphosphate + NADH -> Dimethylallyl diphosphate + H2O + NAD+ | cytosol | 1.17.1.2 | ispH [WP_006559972_1] or rpsA [WP_035378973_1] | -
Dimethylallyltranstransferase | Dimethylallyl diphosphate + Isopentenyl diphosphate -> Geranyl diphosphate + Diphosphate | cytosol | 2.5.1.1 | ASN_RS15645 [WP_039904381_1] or ASN_RS17805 [WP_058989006_1] | -
Geranyltranstransferase | Geranyl diphosphate + Isopentenyl diphosphate -> Farnesyl diphosphate + Diphosphate | cytosol | 2.5.1.10 | hpnD [WP_035382465_1] or ASN_RS15645 [WP_039904381_1] or ASN_RS17805 [WP_058989006_1] | -
Octaprenyl pyrophosphate synthase | Farnesyl diphosphate + 5 Isopentenyl diphosphate -> All-trans-Octaprenyl diphosphate + 5 Diphosphate | cytosol | 2.5.1.90 | ASN_RS17805 [WP_058989006_1] | -
Undecaprenyl diphosphate synthase | Farnesyl diphosphate + 8 Isopentenyl diphosphate -> 8 Diphosphate + Undecaprenyl diphosphate | cytosol | 2.5.1, 2.5.1.31, 2.5.1. | uppS [WP_058988434_1] | -
1-hydroxy-2-methyl-2-(E)-butenyl 4-diphosphate reductase (ipdp) | H+ + 1-hydroxy-2-methyl-2-(E)-butenyl 4-diphosphate + NADH -> H2O + Isopentenyl diphosphate + NAD+ | cytosol | 1.17.1.2 | ispH [WP_006559972_1] or rpsA [WP_035378973_1] | -
Thiazole phosphate synthesis | ATP + L-Cysteine + 1-deoxy-D-xylulose 5-phosphate + L-Tyrosine -> 4-Methyl-5-(2-phosphoethyl)-thiazole + L-Alanine + AMP + CO2 + H+ + H2O + Diphosphate + 4-Hydroxy-benzyl alcohol | cytosol | - | thiL [WP_058988897_1] or thiO [WP_058988988_1] | -
Erythrose 4-phosphate dehydrogenase | D-Erythrose 4-phosphate + H2O + NAD+ <-> 4-Phospho-D-erythronate + 2 H+ + NADH | cytosol | 1.2.1.72 | gap [WP_058987695_1] | -
Erythronate 4-phosphate (4per) dehydrogenase | 4-Phospho-D-erythronate + NAD+ <-> H+ + NADH + 2-Oxo-3-hydroxy-4-phosphobutanoate | cytosol | 1.1.1.290 | - | -
FAD reductase | FAD + H+ + NADH -> FADH2 + NAD+ | cytosol | 1.5.1.45 | ASN_RS05825 [WP_006557364_1] | -
GDP diphosphokinase | ATP + GDP -> AMP + H+ + Guanosine 3',5'-bis(diphosphate) | cytosol | 2.7.6.5 | ASN_RS13040 [WP_058988432_1] | -
Guanosine-3',5'-bis(diphosphate) 3'-diphosphatase | H2O + Guanosine 3',5'-bis(diphosphate) -> GDP + Diphosphate | cytosol | 3.1.7.2 | mazG [WP_058987907_1] or ASN_RS13040 [WP_058988432_1] | -
Glutathione hydralase (periplasmic) | Reduced glutathione + H2O -> Cys-Gly + L-Glutamate | periplasm | 3.4.19, 3.4.19.13 | ggt [WP_058988128_1] or WP_099048296.1 | -
GTP cyclohydrolase I | GTP + H2O -> 2-Amino-4-hydroxy-6-(erythro-1,2,3-trihydroxypropyl)dihydropteridine triphosphate + Formate + H+ | cytosol | 3.5.4.16 | queF [WP_006557420_1] or folE [WP_058987044_1] | -
Dihydroneopterin triphosphate pyrophosphatase | 2-Amino-4-hydroxy-6-(erythro-1,2,3-trihydroxypropyl)dihydropteridine triphosphate + H2O -> Dihydroneopterin monophosphate + H+ + Diphosphate | cytosol | 3.6.1.67 | ASN_RS00465 [WP_058986910_1] or mutT [WP_058987042_1] or ASN_RS07095 [WP_058987726_1] or ASN_RS13315 [WP_058988459_1] or ASN_RS15860 [WP_082666736_1] or recQ [WP_082666751_1] | -
Dihydroneopterin monophosphate dephosphorylase | Dihydroneopterin monophosphate + H2O -> Dihydroneopterin + Phosphate | cytosol | 3.6.1.- | ASN_RS00465 [WP_058986910_1] or recQ [WP_082666751_1] | -
Dihydroneopterin aldolase reversible | Dihydroneopterin <-> 6-hydroxymethyl dihydropterin + Glycolaldehyde | cytosol | 4.1.2.25 | folB [WP_035378878_1] | -
6-hydroxymethyl-dihydropterin pyrophosphokinase | 6-hydroxymethyl dihydropterin + ATP -> 6-hydroxymethyl-dihydropterin pyrophosphate + AMP + H+ | cytosol | 2.7.6.3 | WP_050942258.1 | -
GTP cyclohydrolase II (25drapp) | GTP + 3 H2O -> 2,5-Diamino-6-(ribosylamino)-4-(3H)-pyrimidinone 5'-phosphate + Formate + 2 H+ + Diphosphate | cytosol | 3.5.4.25 | WP_082666763.1 | -
Diaminohydroxyphosphoribosylaminopryrimidine deaminase (25drapp) | 2,5-Diamino-6-(ribosylamino)-4-(3H)-pyrimidinone 5'-phosphate + H+ + H2O -> 5-Amino-6-(5'-phosphoribosylamino)uracil + Ammonium | cytosol | 3.5.4.26 | WP_082666764.1 | -
5-amino-6-(5-phosphoribosylamino)uracil reductase | 5-Amino-6-(5'-phosphoribosylamino)uracil + H+ + NADPH -> 5-Amino-6-(5'-phosphoribitylamino)uracil + NADP+ | cytosol | 1.1.1.193 | WP_082666764.1 | -
Pyrimidine phosphatase | 5-Amino-6-(5'-phosphoribitylamino)uracil + H2O -> 4-(1-D-Ribitylamino)-5-aminouracil + Phosphate | cytosol | 3.1.3.- | - | -
GTP diphosphokinase | ATP + GTP -> AMP + Guanosine 3'-diphosphate 5'-triphosphate + H+ | cytosol | 2.7.6.5 | ASN_RS13040 [WP_058988432_1] | -
Guanosine 3'-diphosphate 5'-triphosphate 3'-diphosphatase | Guanosine 3'-diphosphate 5'-triphosphate + H2O -> GTP + Diphosphate | cytosol | 3.1.7.2 | mazG [WP_058987907_1] or ASN_RS13040 [WP_058988432_1] | -
Hydroxymethylpyrimidine kinase (ATP) | 4-Amino-5-hydroxymethyl-2-methylpyrimidine + ATP -> 4-Amino-2-methyl-5-phosphomethylpyrimidine + ADP + H+ | cytosol | 2.7.1.49 | thiD [WP_058989226_1] | -
Isochorismate synthase | Chorismate <-> Isochorismate | cytosol | 5.4.4.2 | - | -
Isochorismatase | H2O + Isochorismate -> 2,3-Dihydro-2,3-dihydroxybenzoate + Pyruvate | cytosol | 3.3.2.1 | ASN_RS09500 [WP_058989261_1] | -
2,3-dihydro-2,3-dihydroxybenzoate dehydrogenase | 2,3-Dihydro-2,3-dihydroxybenzoate + NAD+ <-> 2,3-Dihydroxybenzoate + H+ + NADH | cytosol | 1.3.1.28 | - | -
2,3-dihydroxybenzoate adenylate synthase | 2,3-Dihydroxybenzoate + ATP + H+ -> (2,3-Dihydroxybenzoyl)adenylate + Diphosphate | cytosol | 2.7.7.58 | - | -
Enterochelin synthase | 3 (2,3-Dihydroxybenzoyl)adenylate + 3 L-seryl-AMP -> 6 AMP + Enterochelin + 6 H+ | cytosol | - | - | -
Lipoyl(octanoyl) transferase | H+ + Octanoyl-ACP (n-C8:0ACP) -> Acyl carrier protein + Octanoate (protein bound) | cytosol | - | lipB [WP_058988982_1] | -
Lipoate synthase | [4Fe-4S] iron-sulfur cluster + 2 S-Adenosyl-L-methionine + H+ + NAD+ + Octanoate (protein bound) -> [2Fe-2S] iron-sulfur cluster + 2 5'-Deoxyadenosine + 2 Fe2+ + Lipoate (protein bound) + 2 L-Methionine + NADH | cytosol | - | lipA [WP_058989435_1] | -
Biotin synthase | [2Fe-2S] iron-sulfur cluster + S-Adenosyl-L-methionine + Dethiobiotin -> [2Fe-1S] desulfurated iron-sulfur cluster + Biotin + 5'-Deoxyadenosine + H+ + L-Methionine | cytosol | - | bioB [WP_058988956_1] | -
SUF [2Fe-2S] regeneration | [2Fe-1S] desulfurated iron-sulfur cluster + ATP + H2O + SufBCD scaffold complex + SufSE with bound sulfur -> ADP + 5 H+ + Phosphate + SufBCD with bound [2Fe-2S] cluster + SufSE sulfur acceptor complex | cytosol | - | ASN_RS00230 [WP_006557059_1] and sufC [WP_006558283_1] and sufB [WP_006558284_1] and sufD [WP_058988543_1] and ASN_RS14115 [WP_058988544_1] | -
SUF [2Fe-2S] Synthesis II | ATP + FADH2 + 2 Fe2+ + H2O + SufBCD with bound [2Fe-2S] cluster + 2 SufSE with bound sulfur -> ADP + FAD + 7 H+ + Phosphate + SufBCD with two bound [2Fe-2S] clusters + 2 SufSE sulfur acceptor complex | cytosol | - | - | -
SUF [4Fe-4S] Reduction | FADH2 + 2 H+ + SufBCD with two bound [2Fe-2S] clusters -> FAD + SufBCD with bound [4Fe-4S] cluster | cytosol | - | sufC [WP_006558283_1] and sufB [WP_006558284_1] and sufD [WP_058988543_1] | -
SUF [4Fe-4S] Transfer | 4 H+ + SufBCD with bound [4Fe-4S] cluster -> [4Fe-4S] iron-sulfur cluster + SufBCD scaffold complex | cytosol | - | - | -
SUF Cysteine desulfuration | L-Cysteine + SufSE sulfur acceptor complex -> L-Alanine + SufSE with bound sulfur | cytosol | - | ASN_RS00230 [WP_006557059_1] and ASN_RS14115 [WP_058988544_1] | -
3-methyl-2-oxobutanoate hydroxymethyltransferase | 3-Methyl-2-oxobutanoate + H2O + 5,10-Methylenetetrahydrofolate -> 2-Dehydropantoate + 5,6,7,8-Tetrahydrofolate | cytosol | 2.1.2.11 | WP_099048333.1 | -
2-dehydropantoate 2-reductase | 2-Dehydropantoate + H+ + NADPH -> NADP+ + (R)-Pantoate | cytosol | 1.1.1.169 | ASN_RS05725 [WP_058987481_1] or ASN_RS13605 [WP_058988489_1] | -
NAD diphosphatase | H2O + NAD+ -> AMP + 2 H+ + NMN | cytosol | 3.6.1.9 | ligA [WP_082666546_1] | -
Nicotinamide-nucleotide adenylyltransferase | ATP + H+ + NMN -> NAD+ + Diphosphate | cytosol | 2.7.7.18 | ASN_RS09100 [WP_058987980_1] | -
NAD kinase | ATP + NAD+ -> ADP + H+ + NADP+ | cytosol | 2.7.1.23 | ASN_RS02895 [WP_058987149_1] | -
NAD nucleosidase | H2O + NAD+ -> ADPribose + H+ + Nicotinamide | cytosol | 3.5.1.- | - | -
Nicotinamidase | H2O + Nicotinamide -> Nicotinate + Ammonium | cytosol | 3.5.1.19 | ASN_RS11775 [WP_042061681_1] or ASN_RS04100 [WP_058987308_1] or WP_099048356.1 | -
Ribosylnicotinamide kinase | ATP + N Ribosylnicotinamide C11H15N2O5 -> ADP + H+ + NMN | cytosol | 2.7.1.22 | WP_058989069.1 | -
(L-seryl)adenylate synthase | ATP + H+ + L-Serine <-> Diphosphate + L-seryl-AMP | cytosol | - | WP_058987343.1 | -

Genes: ASN_RS10225, ASN_RS13610, thrC, mltG, pabB, ASN_RS16945, ASN_RS16880, thiC, WP_082666764.1, ASN_RS17545, WP_082666735.1, WP_082666627.1, mobB, bioB, WP_099048302.1, hemF, hemW, hemN, WP_082666763.1, WP_058989225.1, ASN_RS07500, ybgC, folB, ASN_RS15645, ASN_RS17805, ispH, rpsA, ASN_RS00465, recQ, mutT, ASN_RS07095, ASN_RS13315, ASN_RS15860, coaE, ASN_RS05725, ASN_RS13605, dxr, gap, ASN_RS05825, ASN_RS10515, ASN_RS06315, hemH, ASN_RS01565, ASN_RS16300, WP_099048372.1, ASN_RS13040, mazG, gltX, WP_099048341.1, hpnD, gorA, ggt, WP_099048296.1, gshB, queF, folE, ASN_RS13990, thiD, WP_050942258.1, ASN_RS09500, ASN_RS07530, ASN_RS07535, lipB, lipA, ispF, moaD, WP_099048333.1, moaB, ASN_RS17660, ligA, ASN_RS02895, ASN_RS09100, ASN_RS11775, ASN_RS04100, WP_099048356.1, nadC, panC, WP_058988962.1, ASN_RS14150, pdxA, ASN_RS05295, ASN_RS12245, ASN_RS14260, hemB, coaBC, hemJ, WP_086898065.1, nadA, ribH, ASN_RS02030, WP_058989069.1, ASN_RS00230, sufC, sufB, sufD, ASN_RS14115, WP_058987343.1, fghA, cysG, thiL, thiO, WP_058988622.1, ASN_RS17580, uppS, hemE

Subsystem: Cofactor and Prosthetic Group Biosynthesis